Organism: Euhalothece natronophila Z-M001. Proteins placed by automatic annotation (unreviewed entries).

Sub-pathway: L-homoserine from L-aspartate
Step 1 of 3: aspartate kinase (EC 2.7.2.4). Genes: FRE64_08930 (A0A5B8NNB5)
  L-aspartate + ATP = 4-phospho-L-aspartate + ADP [RHEA:23776]
Step 2 of 3: aspartate-semialdehyde dehydrogenase (EC 1.2.1.11). Genes: asd (FRE64_14085, A0A5B8NPK8)
  L-aspartate 4-semialdehyde + phosphate + NADP(+) = 4-phospho-L-aspartate + NADPH + H(+) [RHEA:24284]
Step 3 of 3: homoserine dehydrogenase (EC 1.1.1.3). Genes: FRE64_05465 (A0A5B8NJG0)
  L-homoserine + NADP(+) = L-aspartate 4-semialdehyde + NADPH + H(+) [RHEA:15761]

Sub-pathway: L-methionine from L-homocysteine (MetH route)
Step 1 of 1: methionine synthase (EC 2.1.1.13). Genes: metH (FRE64_08160, A0A5B8NP05)
  (6S)-5-methyl-5,6,7,8-tetrahydrofolate + L-homocysteine = (6S)-5,6,7,8-tetrahydrofolate + L-methionine [RHEA:11172]

Pathway: L-methionine biosynthesis via de novo pathway (amino-acid biosynthesis) in Euhalothece natronophila Z-M001.
